ternatin C5 biosynthesis

Organism: Setaria italica
Source: SetariaCyc table of 20230103 (computationally predicted pathway/genome database)

Identifier: PWY-5295
Pathway class: Anthocyanin Biosynthesis
Linked pathways: delphinidin-3-O-β-D-glucoside -> anthocyanin biosynthesis (delphinidin 3-O-glucoside)
Expected taxonomic range: Magnoliopsida
Expected taxonomic range: Magnoliopsida
References: PMID 8991946, 12482461, 9834153, 14568080, 8588867, 16887235, 12481098, 12857844

Summary (from the reference record of this pathway):
General background: Ternatins are a group of 15 polyacetylated delphinidin glucosides that confer blue color to the petals of butterfly pea (Clitoria ternatea). The general structure of ternatins consists of malonylated delphinidin 3,3',5'-triglucosides having 3',5'-side chains with alternating D-glucose and p-coumaric acid units of varying lengths [PMID 8991946] [PMID 12482461]. Ternatins are categorized into three major groups, the A, B and D series that are characterized by either two D-glucose attached to the 3' and 5' position of the B-ring (A-series), a D-glucose and an acylated (p-coumaric acid) glucose chain (B-series) or two acylated glucose units (D-series) affixed to this position [PMID 9834153]. The variation of flower color depends on the chemical composition of the involved anthocyanins. Blue flower color changes to red-purple flowers in the Labiatae (compare shisonin biosynthesis, salvianin biosynthesis) when the backbone structure (peonidin to pelargonidin) and the length of acylated glucoside chains change. Similar to this blue flower color of butterfly-pea changes to other hues, such as mauve and white because of the lack of ternatins that contain acylated glucose units and an overall decreased content of anthocyanins [PMID 14568080]. There is some confusion in the literature with regard to the general compound name since ternatin is also commonly used to refer to a flavone (ternatin) that has been isolated from Egletes viscosa of the sunflower family [PMID 8588867] in contrast to the same named anthocyanidin compound (this pathway) isolated from species of the bean family. Ternatins are usually very stable in aqueous solutions. Because of this stability the flower pigment is traditionally utilized in Southeast Asia as food colorant [PMID 9834153] [PMID 8991946]. About the pathway: The simplest ternatin is ternatin C5 (this pathway) that is the starting point for the formation of the most complex ternatin, i.e. ternatin A1 and its intermediates. Ternatin A1 is formed through a series of acylation (four steps) and glucosylation (four steps) starting with the acylation with p-coumaric acid of ternatin C5 [PMID 9834153]. However, the actual sequence and corresponding enzymes of this pathway remain to be characterized. It has been proposed that the biosynthesis of ternatin C5 may occur by acylation with malonic acid of preternatin C5. Preternatins are triglucosylated delphinidins bearing no alphatic or aromatic acyl groups [PMID 9834153]. However, it could be shown that the malonation of delphinidin 3-O-glucoside catalyzed by the anthocyanidin 3-O-glucoside-6''-O-malonyltransferase (3MAT) precedes the 3' and 5'-O-glucosylation of the B-ring [PMID 16887235]. Other 3MAT's isolated from species of the Compositae [PMID 12481098] have been shown to have high affinities for delphinidin 3-O-glucoside although their malonylated products are not found in this species. The characteristic glucosylation pattern of ternatins, the 3,3',5'-triglucosylated delphinidin is formed by the catalytic activity of 3' and 5'-position specific glucosyltransferases thought to be involved in the early biosynthetic pathway of ternatins following the 6''-O-malonysation of the delphinidin 3-O-glucoside. A 3'-O-specific glucosyltransferase has also been isolated from Gentiana [PMID 12857844] involved in the formation of gentiodelphin that differs from ternatin e.g. by attached caffeic acid units instead of p-coumaric acid units.

Reactions in order:
1. delphinidin-3-O-β-D-glucoside + malonyl-CoA => delphinidin 3-O-(6''-O-malonyl)-β-glucoside + coenzyme A (EC 2.3.1.171; RXN-8206)
   enzyme: delphinidin 3-O-glucoside 6\"-O-malonyltransferase, encoded by Seita.9G256800
2. UDP-α-D-glucose + delphinidin 3-O-(6''-O-malonyl)-β-glucoside => delphinidin-3-O-(6''-O-malonyl)-β-glucoside-3'-O-β-glucoside + UDP + H+ (EC 2.4.1.249; RXN-8208)
   no enzyme is linked to this step in the database
3. UDP-α-D-glucose + delphinidin-3-O-(6''-O-malonyl)-β-glucoside-3'-O-β-glucoside => ternatin C5 + UDP + H+ (EC 2.4.1.249; RXN-8209)
   no enzyme is linked to this step in the database

Genes (1): Seita.9G256800
